Iron-sulfur cluster biosynthesis in Pseudoalteromonas tunicata D2

Class: Cofactor biosynthesis. Proteins placed by automatic annotation (unreviewed entries).

Member: cysteine desulfurase (EC 2.8.1.7). Genes: iscS (PTD2_13939, A4C7H2)
  (sulfur carrier)-H + L-cysteine = (sulfur carrier)-SH + L-alanine [RHEA:43892]
